Organism: Brassica napus
Source: MapMan bin assignment (PLAZA 5.0)

Genes assigned to this bin (11):
A06p27730, A09p08250, A06p19150, C03p63150, BNapus_Darmor_BZH_scaffold_229p00120, A06p30070, C09p09340, A02p42750, C09p74900, C08p23540, C02p62740

MapMan bin: Phytohormone action > jasmonic acid > conjugation and degradation > jasmonoyl-amino acid hydroxylase
Identifier: 11.7.3.4
Parent bin: Phytohormone action > jasmonic acid > conjugation and degradation
